A KEGG organism pathway
Organism: Xenorhabdus poinarii (Prokaryotes > Bacteria > Enterobacteria > Xenorhabdus)
The steps and any description are KEGG's general ones. This genome's genes are matched to them by orthology.

[Interactions and regulation (reference wiring, genes placed by orthology)]
  opnP/opnS activates beta-Lactam antibiotics.
  beta-Lactam antibiotics inhibits mrcA, mrdA, ftsI and the complex of acrB + acrA + tolC/XPG1_1769 [tolC].
  beta-Lactam antibiotics indirectly activates ampG and oppA group (oppA, oppB, oppC, oppD, oppF).
  oppA group indirectly activates nagZ.
  ampG indirectly activates nagZ.
  XPG1_1685 [penP] inhibits beta-Lactam antibiotics.

[Genes]
  opnP (XPG1_2180): outer membrane protein, OpnP [K09476]
  opnS (XPG1_2987): growth-phase-regulated outer membrane protein OpnS [K09476]
  ampG (XPG1_0459): Protein AmpG [K08218]
  nagZ (XPG1_1329): Beta-hexosaminidase [K01207; EC 3.2.1.52]
  oppA (XPG1_1649): oligopeptide transport protein (ABC superfamily, peri_bind) [K15580]
  oppA (XPG1_1650): oligopeptide transport protein (ABC superfamily, peri_bind) [K15580]
  oppB (XPG1_1651): oligopeptide transport protein (ABC superfamily, membrane) [K15581]
  oppC (XPG1_1652): oligopeptide transport protein (ABC superfamily, membrane) [K15582]
  oppD (XPG1_1653): oligopeptide transport protein (ABC superfamily, atp_bind) [K15583]
  oppF (XPG1_1654): oligopeptide transport protein (ABC superfamily, atp_bind) [K10823]
  XPG1_1685: Beta-lactamase [K17836; EC 3.5.2.6]
  acrA (XPG1_0480): Acriflavine resistance protein A [K03585]
  acrB (XPG1_0479): Acriflavine resistance protein B [K18138]
  XPG1_1769: conserved exported protein of unknown function [K12340]
  tolC (XPG1_3000): Outer membrane protein tolC [K12340]
  mrcA (XPG1_0054): Penicillin-binding protein 1A [Includes: Penicillin-insensitive transglycosylase; Penicillin-sensitive transpeptidase] [K05366; EC 2.4.99.28, 3.4.16.4]
  mrdA (XPG1_2427): Penicillin-binding protein 2 [K05515; EC 3.4.16.4]
  ftsI (XPG1_0674): Peptidoglycan synthase ftsI [K03587; EC 3.4.16.4]

The pathway described above: beta-Lactam resistance - Xenorhabdus poinarii
KEGG pathway xpo01501
Class: Human Diseases > Drug resistance: antimicrobial
